# Vesicle trafficking > Golgi-ER retrograde trafficking > Coat protein I (COPI) coatomer machinery

Organism: Chara braunii
Source: MapMan bin assignment (PLAZA 5.0)

Vesicle trafficking > Golgi-ER retrograde trafficking > Coat protein I (COPI) coatomer machinery > coat protein complex (9):
CBR_g24023, CBR_g24067, CBR_g28522, CBR_g30127, CBR_g34668, CBR_g40885, CBR_g50687, CBR_g51949, CBR_g54035

Identifier: 22.2.1
Parent bin: Vesicle trafficking > Golgi-ER retrograde trafficking
Child terms with annotated genes: Vesicle trafficking > Golgi-ER retrograde trafficking > Coat protein I (COPI) coatomer machinery > coat protein complex (9)
